A KEGG organism pathway
Organism: Salinirubellus salinus (Prokaryotes > Archaea > Methanobacteriota > Salinirubellus)
Projected from a reference pathway through KEGG orthologs, so not all of it need apply to this organism.

[Reactions]
L-Aspartate => 4-Phospho-L-aspartate. ATP + L-Aspartate <=> ADP + 4-Phospho-L-aspartate (R00480, EC 2.7.2.4). Catalysed by aspartate kinase: N0B31_15450.
Pyruvate + L-Aspartate 4-semialdehyde => (2S,4S)-4-Hydroxy-2,3,4,5-tetrahydrodipicolinate. L-Aspartate 4-semialdehyde + Pyruvate <=> (2S,4S)-4-Hydroxy-2,3,4,5-tetrahydrodipicolinate + H2O (R10147, EC 4.3.3.7). Catalysed by 4-hydroxy-tetrahydrodipicolinate synthase: dapA (N0B31_01920).
(2S,4S)-4-Hydroxy-2,3,4,5-tetrahydrodipicolinate => 2,3,4,5-Tetrahydrodipicolinate. 2,3,4,5-Tetrahydrodipicolinate + NAD+ + H2O <=> (2S,4S)-4-Hydroxy-2,3,4,5-tetrahydrodipicolinate + NADH + H+ (R04198, EC 1.17.1.8). Catalysed by 4-hydroxy-tetrahydrodipicolinate reductase: dapB (N0B31_01915).
(2S,4S)-4-Hydroxy-2,3,4,5-tetrahydrodipicolinate => 2,3,4,5-Tetrahydrodipicolinate. 2,3,4,5-Tetrahydrodipicolinate + NADP+ + H2O <=> (2S,4S)-4-Hydroxy-2,3,4,5-tetrahydrodipicolinate + NADPH + H+ (R04199, EC 1.17.1.8). Catalysed by 4-hydroxy-tetrahydrodipicolinate reductase: dapB.

[Other genes on the map]
asd (N0B31_08140): aspartate-semialdehyde dehydrogenase [K00133; EC 1.2.1.11]

This pathway is Monobactam biosynthesis - Salinirubellus salinus.
KEGG pathway ssai00261
Class: Metabolism > Biosynthesis of other secondary metabolites
